# Drug metabolism - other enzymes - Drosophila simulans
KEGG pathway dsi00983
Organism: Drosophila simulans (Eukaryotes > Animals > Insects > Diptera)
Derived from the reference map by orthology, which does not show that the pathway is active here.
Class: Metabolism > Xenobiotics biodegradation and metabolism

## Reactions
* Capecitabine (JAN/USP/INN) => 5'-Deoxy-5-fluorocytidine. Capecitabine + H2O <=> 5'-Deoxy-5-fluorocytidine + 1-Pentanol + CO2 (R08220, EC 3.1.1.1). Catalysed by carboxylesterase 1: Dsim_Est-6 (Dsimw501_GD14366), Dsim_Est-P (Dsimw501_GD14367).
* 5'-Deoxy-5-fluorocytidine => Doxifluridine (JP19/INN). 5'-Deoxy-5-fluorocytidine + H2O <=> 5'-Deoxy-5-fluorouridine + Ammonia (R08221, EC 3.5.4.5). Catalysed by cytidine deaminase: Dsim_GD23515 (Dsimw501_GD23515), Dsim_GD23516 (Dsimw501_GD23516), Dsim_GD23517 (Dsimw501_GD23517).
* Fluorouracil (JP19/USP/INN) => 5,6-Dihydro-5-fluorouracil. 5-FU + NADPH + H+ <=> 5,6-Dihydro-5-fluorouracil + NADP+ (R08226, EC 1.3.1.2). Catalysed by dihydropyrimidine dehydrogenase (NADP+): Dsim_GD16077 (Dsimw501_GD16077).
* 5,6-Dihydro-5-fluorouracil => alpha-Fluoro-beta-ureidopropionic acid. 5,6-Dihydro-5-fluorouracil + H2O <=> alpha-Fluoro-beta-ureidopropionic acid (R08227, EC 3.5.2.2). Catalysed by dihydropyrimidinase: Dsim_GD19795 (Dsimw501_GD19795).
* alpha-Fluoro-beta-ureidopropionic acid => alpha-Fluoro-beta-alanine. alpha-Fluoro-beta-ureidopropionic acid + H2O <=> alpha-Fluoro-beta-alanine + CO2 + Ammonia (R08228, EC 3.5.1.6). Catalysed by beta-ureidopropionase: Dsim_GD19466 (Dsimw501_GD19466).
* Fluorouracil (JP19/USP/INN) <=> 5-Fluorouridine. 5-FU + alpha-D-Ribose 1-phosphate <=> 5-Fluorouridine + Orthophosphate (R08229, EC 2.4.2.3). Catalysed by uridine phosphorylase: Dsim_GD25095 (Dsimw501_GD25095), Dsim_GD12000 (Dsimw501_GD12000), Dsim_GD18110 (Dsimw501_GD18110).
* 5-Fluorouridine => 5-Fluorouridine monophosphate. 5-Fluorouridine + ATP <=> 5-Fluorouridine monophosphate + ADP (R08232, EC 2.7.1.48). Catalysed by uridine kinase: Dsim_GD11264 (Dsimw501_GD11264), Dsim_GD21086 (Dsimw501_GD21086).
* 5-Fluorouridine monophosphate => 5-Fluorouridine diphosphate. ATP + 5-Fluorouridine monophosphate <=> ADP + 5-Fluorouridine diphosphate (R11891, EC 2.7.4.14). Catalysed by UMP-CMP kinase: Dsim_GD18150 (Dsimw501_GD18150).
* 5-Fluorouridine diphosphate => 5-Fluorodeoxyuridine diphosphate. 5-Fluorodeoxyuridine diphosphate + Thioredoxin disulfide + H2O <=> 5-Fluorouridine diphosphate + Thioredoxin (R11893, EC 1.17.4.1). Catalysed by ribonucleoside-diphosphate reductase subunit M1: Dsim_GD22272 (Dsimw501_GD22272); ribonucleoside-diphosphate reductase subunit M2: Dsim_GD25870 (Dsimw501_GD25870).
* 5-Fluorodeoxyuridine diphosphate => 5-Fluorodeoxyuridine triphosphate. ATP + 5-Fluorodeoxyuridine diphosphate <=> ADP + 5-Fluorodeoxyuridine triphosphate (R11895, EC 2.7.4.6). Catalysed by nucleoside-diphosphate kinase: Dsim_GD17175 (Dsimw501_GD17175), Dsim_GD16785 (Dsimw501_GD16785), Dsim_GD18638 (Dsimw501_GD18638), Dsim_GD16337 (Dsimw501_GD16337).
* 5-Fluorodeoxyuridine triphosphate => 5-Fluorodeoxyuridine monophosphate. 5-Fluorodeoxyuridine triphosphate + H2O <=> 5-Fluorodeoxyuridine monophosphate + Diphosphate (R11896, EC 3.6.1.23). Catalysed by dUTP diphosphatase: Dsim_GD23751 (Dsimw501_GD23751).
* 5-Fluorodeoxyuridine monophosphate => 5-Fluorodeoxyuridine diphosphate. ATP + 5-Fluorodeoxyuridine monophosphate <=> ADP + 5-Fluorodeoxyuridine diphosphate (R11892, EC 2.7.4.14). Catalysed by UMP-CMP kinase: Dsim_GD18150.
* 5-Fluorouridine diphosphate => 5-Fluorouridine triphosphate. ATP + 5-Fluorouridine diphosphate <=> ADP + 5-Fluorouridine triphosphate (R11894, EC 2.7.4.6). Catalysed by nucleoside-diphosphate kinase: Dsim_GD17175, Dsim_GD16785, Dsim_GD18638, Dsim_GD16337.
* Fluorouracil (JP19/USP/INN) => 5-Fluorouridine monophosphate. 5-FU + 5-Phospho-alpha-D-ribose 1-diphosphate <=> 5-Fluorouridine monophosphate + Diphosphate (R08231, EC 2.4.2.10). Catalysed by uridine monophosphate synthetase: Dsim_GD20011 (Dsimw501_GD20011).
* Mercaptopurine (INN) => 6-Thiourate. 6-Mercaptopurine + 2 H2O + 2 Oxygen <=> 6-Thiourate + 2 Hydrogen peroxide (R08235, EC 1.17.3.2). Catalysed by xanthine dehydrogenase/oxidase: Dsim_GD20335 (Dsimw501_GD20335), Dsim_ry (Dsimw501_GD18875), Dsim_GD20336 (Dsimw501_GD20336), Dsim_GD20337 (Dsimw501_GD20337), Dsim_GD20338 (Dsimw501_GD20338).
* 6-Thioinosine-5'-monophosphate => 6-Thioxanthine 5'-monophosphate. 6-Thioinosine-5'-monophosphate + NAD+ + H2O <=> 6-Thioxanthine 5'-monophosphate + NADH + H+ (R08240, EC 1.1.1.205). Catalysed by IMP dehydrogenase: Dsim_GD16985 (Dsimw501_GD16985).
* 6-Thioxanthine 5'-monophosphate => 6-Thioguanosine monophosphate. 6-Thioxanthine 5'-monophosphate + ATP + L-Glutamine + H2O <=> 6-Thioguanosine monophosphate + AMP + Diphosphate + L-Glutamate (R08244, EC 6.3.5.2). Catalysed by GMP synthase (glutamine-hydrolysing): Dsim_GD21646 (Dsimw501_GD21646).
* 6-Mercaptopurine ribonucleoside triphosphate => 6-Thioinosine-5'-monophosphate. 6-Mercaptopurine ribonucleoside triphosphate + H2O <=> 6-Thioinosine-5'-monophosphate + Diphosphate (R08243, EC 3.6.1.66). Catalysed by XTP/dITP diphosphohydrolase: Dsim_GD22671 (Dsimw501_GD22671).
* N-Acetylisoniazid => Isonicotinic acid + Acetylhydrazine. N-Acetylisoniazid + H2O <=> Acetylhydrazine + Isonicotinic acid (R08249, EC 3.1.1.1). Catalysed by carboxylesterase 1: Dsim_Est-6, Dsim_Est-P.
* Hepatotoxins => R-S-Glutathione. Hepatotoxins + Glutathione <=> R-S-Glutathione (R11905, EC 2.5.1.18). Catalysed by glutathione S-transferase: Dsim_GD10955 (Dsimw501_GD10955), Dsim_GD11370 (Dsimw501_GD11370), Dsim_GD11371 (Dsimw501_GD11371), Dsim_GD11372 (Dsimw501_GD11372), Dsim_GD11373 (Dsimw501_GD11373), Dsim_GD11374 (Dsimw501_GD11374), Dsim_GD11375 (Dsimw501_GD11375), Dsim_GD11376 (Dsimw501_GD11376), Dsim_GD11377 (Dsimw501_GD11377), Dsim_GD11378 (Dsimw501_GD11378), Dsim_GD11388 (Dsimw501_GD11388), Dsim_GD17126 (Dsimw501_GD17126), Dsim_GD28064 (Dsimw501_GD28064), Dsim_GD28466 (Dsimw501_GD28466), Dsim_GD25394 (Dsimw501_GD25394), Dsim_GD24922 (Dsimw501_GD24922), Dsim_GD17191 (Dsimw501_GD17191), Dsim_GD17192 (Dsimw501_GD17192), Dsim_GD17492 (Dsimw501_GD17492), Dsim_GD17510 (Dsimw501_GD17510), Dsim_GD28233 (Dsimw501_GD28233), Dsim_GD10633 (Dsimw501_GD10633), Dsim_GD19500 (Dsimw501_GD19500), Dsim_GD18822 (Dsimw501_GD18822), Dsim_GD18821 (Dsimw501_GD18821), Dsim_GD18820 (Dsimw501_GD18820), Dsim_GD18818 (Dsimw501_GD18818), Dsim_GD18816 (Dsimw501_GD18816), Dsim_GD18815 (Dsimw501_GD18815), Dsim_GstD1 (Dsimw501_GD20577), Dsim_GD20579 (Dsimw501_GD20579), Dsim_GD10672 (Dsimw501_GD10672), Dsim_GD10673 (Dsimw501_GD10673).
* Isoniazid (JP19/USP/INN) => Hydrazine + Isonicotinic acid. Isoniazid + H2O <=> Isonicotinic acid + Hydrazine (R08251, EC 3.1.1.1). Catalysed by carboxylesterase 1: Dsim_Est-6, Dsim_Est-P.
* Irinotecan (INN) => SN-38. Irinotecan + H2O <=> SN-38 + 1,4'-Bipiperidine-1'-carboxylic acid (R08255, EC 3.1.1.1). Catalysed by carboxylesterase 1: Dsim_Est-6, Dsim_Est-P.
* SN-38 => SN38 glucuronide. SN-38 + UDP-glucuronate <=> SN38 glucuronide + UDP (R08259, EC 2.4.1.17). Catalysed by glucuronosyltransferase: Dsim_GD24083 (Dsimw501_GD24083), Dsim_GD24084 (Dsimw501_GD24084), Dsim_GD12307 (Dsimw501_GD12307), Dsim_GD21706 (Dsimw501_GD21706), Dsim_GD25513 (Dsimw501_GD25513), Dsim_GD23396 (Dsimw501_GD23396), Dsim_GD23245 (Dsimw501_GD23245), Dsim_GD16447 (Dsimw501_GD16447), Dsim_GD12034 (Dsimw501_GD12034), Dsim_GD18734 (Dsimw501_GD18734), Dsim_GD20680 (Dsimw501_GD20680), Dsim_GD20681 (Dsimw501_GD20681), Dsim_GD20683 (Dsimw501_GD20683), Dsim_GD20684 (Dsimw501_GD20684), Dsim_GD20686 (Dsimw501_GD20686), Dsim_GD23454 (Dsimw501_GD23454), Dsim_GD18859 (Dsimw501_GD18859), Dsim_GD24158 (Dsimw501_GD24158), Dsim_GD24159 (Dsimw501_GD24159), Dsim_GD24160 (Dsimw501_GD24160), Dsim_GD29191 (Dsimw501_GD29191), Dsim_GD20543 (Dsimw501_GD20543), Dsim_GD25117 (Dsimw501_GD25117), Dsim_GD25217 (Dsimw501_GD25217), Dsim_GD25218 (Dsimw501_GD25218), Dsim_GD27744 (Dsimw501_GD27744), Dsim_GD19978 (Dsimw501_GD19978).
* SN38 glucuronide => SN-38. SN38 glucuronide + H2O <=> SN-38 + D-Glucuronate (R08260, EC 3.2.1.31). Catalysed by beta-glucuronidase: Dsim_GD25338 (Dsimw501_GD25338), Dsim_GD28077 (Dsimw501_GD28077).
* NPC => SN-38. NPC + H2O <=> SN-38 + 4-Amino-1-piperidinecarboxylic acid (R08258, EC 3.1.1.1). Catalysed by carboxylesterase 1: Dsim_Est-6, Dsim_Est-P.
